# Vitamin B6 metabolism - Leptospira weilii
KEGG pathway lwl00750
Organism: Leptospira weilii (Prokaryotes > Bacteria > Spirochaetota > Leptospira)
Derived from the reference map by orthology, which does not show that the pathway is active here.
Class: Metabolism > Metabolism of cofactors and vitamins

[Pyridoxal phosphate biosynthesis, erythrose-4P => pyridoxal-P (module M00124, partly present)]
1. D-Erythrose 4-phosphate <=> 4-Phospho-D-erythronate. Reaction R01825. No gene is listed for this step.
2. 4-Phospho-D-erythronate <=> 2-Oxo-3-hydroxy-4-phosphobutanoate. Reaction R04210. No gene is listed for this step.
3. 2-Oxo-3-hydroxy-4-phosphobutanoate <=> O-Phospho-4-hydroxy-L-threonine. O-Phospho-4-hydroxy-L-threonine + 2-Oxoglutarate <=> 2-Oxo-3-hydroxy-4-phosphobutanoate + L-Glutamate (R05085, EC 2.6.1.52). Catalysed by phosphoserine aminotransferase: serC (FHG68_18095).
4. O-Phospho-4-hydroxy-L-threonine => 2-Amino-3-oxo-4-phosphonooxybutyrate. O-Phospho-4-hydroxy-L-threonine + NAD+ <=> 2-Amino-3-oxo-4-phosphonooxybutyrate + NADH + H+ (R05681, EC 1.1.1.262). Catalysed by 4-hydroxythreonine-4-phosphate dehydrogenase: FHG68_04275.
5. 2-Amino-3-oxo-4-phosphonooxybutyrate => 3-Amino-2-oxopropyl phosphate. 2-Amino-3-oxo-4-phosphonooxybutyrate <=> 3-Amino-2-oxopropyl phosphate + CO2 (R07406, EC 1.1.1.262). Catalysed by 4-hydroxythreonine-4-phosphate dehydrogenase: FHG68_04275.
6. 3-Amino-2-oxopropyl phosphate => Pyridoxine phosphate. 3-Amino-2-oxopropyl phosphate + 1-Deoxy-D-xylulose 5-phosphate <=> Pyridoxine phosphate + Orthophosphate + 2 H2O (R05838, EC 2.6.99.2). Catalysed by pyridoxine 5-phosphate synthase: FHG68_08040.
7. Pyridoxine phosphate => Pyridoxal phosphate. Pyridoxine phosphate + Oxygen <=> Hydrogen peroxide + Pyridoxal phosphate (R00278, EC 1.4.3.5). Catalysed by pyridoxamine 5'-phosphate oxidase: pdxH (FHG68_13695).

[Further reactions]
  O-Phospho-4-hydroxy-L-threonine => 4-Hydroxy-L-threonine. O-Phospho-4-hydroxy-L-threonine + H2O <=> 4-Hydroxy-L-threonine + Orthophosphate (R05086, EC 4.2.3.1). Catalysed by threonine synthase: thrC (FHG68_02220).
  Pyridoxine <=> Pyridoxal. Pyridoxine + Oxygen <=> Pyridoxal + Hydrogen peroxide (R01711, EC 1.4.3.5). Catalysed by pyridoxamine 5'-phosphate oxidase: pdxH.
  Pyridoxamine phosphate => Pyridoxal phosphate. Pyridoxamine phosphate + H2O + Oxygen <=> Pyridoxal phosphate + Ammonia + Hydrogen peroxide (R00277, EC 1.4.3.5). Catalysed by pyridoxamine 5'-phosphate oxidase: pdxH.
  Pyridoxamine <=> Pyridoxal. Pyridoxamine + H2O + Oxygen <=> Pyridoxal + Ammonia + Hydrogen peroxide (R01710, EC 1.4.3.5). Catalysed by pyridoxamine 5'-phosphate oxidase: pdxH.
